Galactose metabolism in Bermanella marisrubri

Class: Carbohydrate metabolism. Proteins placed by automatic annotation (unreviewed entries).

Member: UDP-glucose 4-epimerase (EC 5.1.3.2). Genes: RED65_00185 (Q1N5B7)
  UDP-alpha-D-glucose = UDP-alpha-D-galactose [RHEA:22168]
